# Predicted complex PIN1-SNX3
Organism: Homo sapiens
Complex Portal accession: CPX-14673

Components:
- SNX3 (Sorting nexin-3, UniProt O60493)
- PIN1 (Peptidyl-prolyl cis-trans isomerase NIMA-interacting 1, UniProt Q13526)

hu.MAP: huMAP3_02670.1
Evidence: machine learning method evidence used in automatic assertion (ECO:0008004)